EMBL GEMs Croceicoccus naphthovorans PQ 2: Lipids
Organism: Croceicoccus naphthovorans PQ 2
5 reactions and 2 genes.
The model file names no subsystems; reactions are grouped by the subsystem or pathway that their identifiers have in BiGG, VMH, KEGG or MetaCyc, so a group may be only a fragment of its pathway.

reaction | equation | compartment | EC | gene rule | PMID
Acetyl CoA C acyltransferase  decanoyl CoA | Acetyl-CoA + Decanoyl CoA <=> 3-Oxododecanoyl-CoA + CoA | cytosol | 2.3.1.16 | - | -
Acetyl CoA C acyltransferase  dodecanoyl CoA | Acetyl-CoA + Dodecanoyl CoA n C120CoA <=> 3-Oxotetradecanoyl-CoA + CoA | cytosol | - | - | -
Acyl CoA dehydrogenase  2 methylbutnoyl CoA | O2 + 2 2-Methylbutanoyl-CoA => 2 H2O + 2 Trans-2-Methylbut-2-enoyl-CoA | cytosol | 1.3.99.2 | WP_047820142.1 | -
Acyl CoA dehydrogenase  decanoyl CoA | NAD+ + Decanoyl CoA <=> Trans-Dec-2-enoyl-CoA + H+ + NADH | cytosol | 1.1.1, 1.3.99.3 | WP_047821957.1 | -
Acyl CoA dehydrogenase  dodecanoyl CoA | NAD+ + Dodecanoyl CoA n C120CoA <=> H+ + NADH + Trans Dodec 2 enoyl CoA | cytosol | - | WP_047821957.1 | -

Genes: WP_047820142.1, WP_047821957.1